Organism: Citrus clementina
Source: MapMan bin assignment (PLAZA 5.0)

Genes assigned to this bin (2):
- LOC18034395 (homeobox protein HAT3.1)
- LOC18056119 (pathogenesis-related homeodomain protein)

MapMan bin: RNA biosynthesis > transcriptional regulation > Homeobox  transcription factor superfamily > transcription factor (PHD)
Identifier: 15.5.3.8
Parent bin: RNA biosynthesis > transcriptional regulation > Homeobox  transcription factor superfamily
